Organism: Ophiostoma piceae UAMH 11346. Proteins placed by automatic annotation (unreviewed entries).

Other members. Genes: F503_01564 (S3C9E5)

Pathway: 7,8-dihydroneopterin triphosphate biosynthesis (cofactor biosynthesis) in Ophiostoma piceae UAMH 11346.
